One subsystem of EMBL GEMs Amycolatopsis sacchari DSM 44468, a genome-scale metabolic model of Amycolatopsis sacchari DSM 44468: 103 reactions and 54 genes.
The model file names no subsystems; reactions are grouped by the subsystem or pathway that their identifiers have in BiGG, VMH, KEGG or MetaCyc, so a group may be only a fragment of its pathway.

- Acetoacetyl-ACP + H+ + Nicotinamide adenine dinucleotide phosphate - reduced <=> (3R)-3-Hydroxyacyl-[acyl-carrier protein] + Nicotinamide adenine dinucleotide phosphate in the cytosol. 3-oxoacyl-[acyl-carrier-protein] reductase (n-C4:0) (EC 1.1.1.100), encoded by WP_091503853.1 or WP_091506012.1 or WP_091509442.1 or WP_091510630.1 or WP_091512354.1.
- (3R)-3-Hydroxyacyl-[acyl-carrier protein] => But-2-enoyl-[acyl-carrier protein] + H2O in the cytosol. 3-hydroxyacyl-[acyl-carrier-protein] dehydratase (n-C4:0) (EC 4.2.1.58), no gene assigned.
- But-2-enoyl-[acyl-carrier protein] + H+ + Nicotinamide adenine dinucleotide - reduced => Butyryl-ACP (n-C4:0ACP) + Nicotinamide adenine dinucleotide in the cytosol. Enoyl-[acyl-carrier-protein] reductase (NADH) (n-C4:0) (EC 2.3.1.-), encoded by WP_091510152.1.
- Butyryl-ACP (n-C4:0ACP) + H+ + Malonyl-[acyl-carrier protein] => 3-Oxohexanoyl-[acyl-carrier protein] + Acyl carrier protein + CO2 in the cytosol. 3-oxoacyl-[acyl-carrier-protein] synthase (n-C6:0) (EC 2.3.1.86), encoded by WP_091510773.1 or WP_091511393.1.
- 3-Oxohexanoyl-[acyl-carrier protein] + H+ + Nicotinamide adenine dinucleotide phosphate - reduced <=> (R)-3-Hydroxyhexanoyl-[acyl-carrier protein] + Nicotinamide adenine dinucleotide phosphate in the cytosol. 3-oxoacyl-[acyl-carrier-protein] reductase (n-C6:0) (EC 2.3.1.86), encoded by WP_091503853.1 or WP_091506012.1 or WP_091509442.1 or WP_091510630.1 or WP_091512354.1.
- (R)-3-Hydroxyhexanoyl-[acyl-carrier protein] => H2O + Trans-Hex-2-enoyl-[acyl-carrier protein] in the cytosol. 3-hydroxyacyl-[acyl-carrier-protein] dehydratase (n-C6:0) (EC 4.2.1.59), no gene assigned.
- H+ + Nicotinamide adenine dinucleotide - reduced + Trans-Hex-2-enoyl-[acyl-carrier protein] => Hexanoyl-ACP (n-C6:0ACP) + Nicotinamide adenine dinucleotide in the cytosol. Enoyl-[acyl-carrier-protein] reductase (NADH) (n-C6:0) (EC 2.3.1.-), encoded by WP_091510152.1.
- H+ + Hexanoyl-ACP (n-C6:0ACP) + Malonyl-[acyl-carrier protein] => 3-Oxooctanoyl-[acyl-carrier protein] + Acyl carrier protein + CO2 in the cytosol. 3-oxoacyl-[acyl-carrier-protein] synthase (n-C8:0) (EC 2.3.1.86), encoded by WP_091510773.1 or WP_091511393.1.
- 3-Oxooctanoyl-[acyl-carrier protein] + H+ + Nicotinamide adenine dinucleotide phosphate - reduced <=> (R)-3-Hydroxyoctanoyl-[acyl-carrier protein] + Nicotinamide adenine dinucleotide phosphate in the cytosol. 3-oxoacyl-[acyl-carrier-protein] reductase (n-C8:0) (EC 2.3.1.86), encoded by WP_091503853.1 or WP_091506012.1 or WP_091509442.1 or WP_091510630.1 or WP_091512354.1.
- Acyl carrier protein + ATP + Tetradecanoate (n-C14:0) => AMP + Myristoyl-ACP (n-C14:0ACP) + Diphosphate in the cytosol. Acyl-[acyl-carrier-protein] synthetase (n-C14:0) (EC 6.2.1.20), encoded by WP_091509342.1.
- H+ + Malonyl-[acyl-carrier protein] + Myristoyl-ACP (n-C14:0ACP) => 3-Oxohexadecanoyl-[acyl-carrier protein] + Acyl carrier protein + CO2 in the cytosol. 3-oxoacyl-[acyl-carrier-protein] synthase (n-C16:0) (EC 2.3.1.86), encoded by WP_091510773.1 or WP_091511393.1.
- 3-Oxohexadecanoyl-[acyl-carrier protein] + H+ + Nicotinamide adenine dinucleotide phosphate - reduced <=> R-3-hydroxypalmitoyl-[acyl-carrier protein] + Nicotinamide adenine dinucleotide phosphate in the cytosol. 3-oxoacyl-[acyl-carrier-protein] reductase (n-C16:0) (EC 2.3.1.86), encoded by WP_091503853.1 or WP_091506012.1 or WP_091509442.1 or WP_091510630.1 or WP_091512354.1.
- R-3-hydroxypalmitoyl-[acyl-carrier protein] => H2O + Trans-Hexadec-2-enoyl-[acyl-carrier protein] in the cytosol. 3-hydroxyacyl-[acyl-carrier-protein] dehydratase (n-C16:0) (EC 4.2.1.59), no gene assigned.
- H+ + Nicotinamide adenine dinucleotide - reduced + Trans-Hexadec-2-enoyl-[acyl-carrier protein] => Nicotinamide adenine dinucleotide + Palmitoyl-ACP (n-C16:0ACP) in the cytosol. Enoyl-[acyl-carrier-protein] reductase (NADH) (n-C16:0) (EC 1.3.1.9), encoded by WP_091510152.1.
- H+ + Malonyl-[acyl-carrier protein] + Palmitoyl-ACP (n-C16:0ACP) => 3-Oxooctadecanoyl-[acyl-carrier protein] + Acyl carrier protein + CO2 in the cytosol. 3-oxoacyl-[acyl-carrier-protein] synthase (n-C18:0) (EC 2.3.1.41), encoded by WP_091510773.1 or WP_091511393.1.
- 3-Oxooctadecanoyl-[acyl-carrier protein] + H+ + Nicotinamide adenine dinucleotide phosphate - reduced <=> (R)-3-Hydroxyoctadecanoyl-[acyl-carrier protein] + Nicotinamide adenine dinucleotide phosphate in the cytosol. 3-oxoacyl-[acyl-carrier-protein] reductase (n-C18:0) (EC 1.1.1.100), encoded by WP_091503853.1 or WP_091506012.1 or WP_091509442.1 or WP_091510630.1 or WP_091512354.1.
- (R)-3-Hydroxyoctadecanoyl-[acyl-carrier protein] => H2O + Trans-octadec-2-enoyl-[acyl-carrier protein] in the cytosol. 3-hydroxyacyl-[acyl-carrier-protein] dehydratase (n-C18:0) (EC 4.2.1.61), no gene assigned.
- H+ + Nicotinamide adenine dinucleotide - reduced + Trans-octadec-2-enoyl-[acyl-carrier protein] => Nicotinamide adenine dinucleotide + Octadecanoyl-ACP (n-C18:0ACP) in the cytosol. Enoyl-[acyl-carrier-protein] reductase (NADH) (n-C18:0) (EC 1.3.1.9), encoded by WP_091510152.1.
- Acyl carrier protein + ATP + Tetradecenoate (n-C14:1) => AMP + Diphosphate + Cis-tetradec-7-enoyl-[acyl-carrier protein] (n-C14:1) in the cytosol. Acyl-[acyl-carrier-protein] synthetase  (n-C14:1) (EC 6.2.1.20), encoded by WP_091509342.1.
- H+ + Malonyl-[acyl-carrier protein] + Cis-tetradec-7-enoyl-[acyl-carrier protein] (n-C14:1) => 3-oxo-cis-palm-9-eoyl-[acyl-carrier protein] + Acyl carrier protein + CO2 in the cytosol. 3-oxoacyl-[acyl-carrier-protein] synthase (n-C16:1) (EC 2.3.1.41), encoded by WP_091510773.1 or WP_091511393.1.
- 3-oxo-cis-palm-9-eoyl-[acyl-carrier protein] + H+ + Nicotinamide adenine dinucleotide phosphate - reduced => (R)-3-hydroxy-cis-palm-9-eoyl-[acyl-carrier protein] + Nicotinamide adenine dinucleotide phosphate in the cytosol. 3-oxoacyl-[acyl-carrier-protein] reductase (n-C16:1) (EC 1.1.1.100), encoded by WP_091503853.1 or WP_091506012.1 or WP_091509442.1 or WP_091510630.1 or WP_091512354.1.
- (R)-3-hydroxy-cis-palm-9-eoyl-[acyl-carrier protein] => H2O + Trans-3-cis-9-palmitoleoyl-[acyl-carrier protein] in the cytosol. 3-hydroxyacyl-[acyl-carrier-protein] dehydratase (n-C16:1) (EC 4.2.1.61), no gene assigned.
- H+ + Nicotinamide adenine dinucleotide - reduced + Trans-3-cis-9-palmitoleoyl-[acyl-carrier protein] => Cis-hexadec-9-enoyl-[acyl-carrier protein] (n-C16:1) + Nicotinamide adenine dinucleotide in the cytosol. Enoyl-[acyl-carrier-protein] reductase (NADH) (n-C16:1) (EC 1.3.1.9), encoded by WP_091510152.1.
- H+ + Cis-hexadec-9-enoyl-[acyl-carrier protein] (n-C16:1) + Malonyl-[acyl-carrier protein] => 3-oxo-cis-vacc-11-enoyl-[acyl-carrier protein] + Acyl carrier protein + CO2 in the cytosol. 3-oxoacyl-[acyl-carrier-protein] synthase (n-C18:1) (EC 2.3.1.179), encoded by WP_091510773.1 or WP_091511393.1.
- 3-oxo-cis-vacc-11-enoyl-[acyl-carrier protein] + H+ + Nicotinamide adenine dinucleotide phosphate - reduced => (R)-3-hydroxy-cis-vacc-11-enoyl-[acyl-carrier protein] + Nicotinamide adenine dinucleotide phosphate in the cytosol. 3-oxoacyl-[acyl-carrier-protein] reductase (n-C18:1) (EC 1.1.1.100), encoded by WP_091503853.1 or WP_091506012.1 or WP_091509442.1 or WP_091510630.1 or WP_091512354.1.
- (R)-3-hydroxy-cis-vacc-11-enoyl-[acyl-carrier protein] => H2O + Trans-3-cis-11-vacceoyl-[acyl-carrier protein] in the cytosol. 3-hydroxyacyl-[acyl-carrier-protein] dehydratase (n-C18:1) (EC 4.2.1.61), no gene assigned.
- H+ + Nicotinamide adenine dinucleotide - reduced + Trans-3-cis-11-vacceoyl-[acyl-carrier protein] => Nicotinamide adenine dinucleotide + Cis-octadec-11-enoyl-[acyl-carrier protein] (n-C18:1) in the cytosol. Enoyl-[acyl-carrier-protein] reductase (NADH) (n-C18:1) (EC 1.3.1.9), encoded by WP_091510152.1.
- Acyl carrier protein + ATP + Hexadecanoate (n-C16:0) => AMP + Palmitoyl-ACP (n-C16:0ACP) + Diphosphate in the cytosol. Acyl-[acyl-carrier-protein] synthetase  (n-C16:0) (EC 6.2.1.20), encoded by WP_091509342.1.
- Acyl carrier protein + ATP + Hexadecenoate (n-C16:1) => AMP + Cis-hexadec-9-enoyl-[acyl-carrier protein] (n-C16:1) + Diphosphate in the cytosol. Acyl-[acyl-carrier-protein] synthetase  (n-C16:1), encoded by WP_091509342.1.
- Acyl carrier protein + ATP + Octadecenoate (n-C18:1) => AMP + Cis-octadec-11-enoyl-[acyl-carrier protein] (n-C18:1) + Diphosphate in the cytosol. Acyl-[acyl-carrier-protein] synthetase  (n-C18:1), encoded by WP_091509342.1.
- Acyl carrier protein + ATP + Octadecanoate (n-C18:0) => AMP + Octadecanoyl-ACP (n-C18:0ACP) + Diphosphate in the cytosol. Acyl-[acyl-carrier-protein] synthetase  (n-C18:0) (EC 6.2.1.20), encoded by WP_091509342.1.
- Acyl carrier protein + ATP + Dodecanoate (n-C12:0) => AMP + Dodecanoyl-ACP (n-C12:0ACP) + Diphosphate in the cytosol. Acyl-[acyl-carrier-protein] synthetase  (n-C12:0) (EC 6.2.1.), encoded by WP_091509342.1.
- Dodecanoyl-ACP (n-C12:0ACP) + H+ + Malonyl-[acyl-carrier protein] => 3-Oxotetradecanoyl-[acyl-carrier protein] + Acyl carrier protein + CO2 in the cytosol. 3-oxoacyl-[acyl-carrier-protein] synthase (n-C14:0) (EC 2.3.1.86), encoded by WP_091510773.1 or WP_091511393.1.
- 3-Oxotetradecanoyl-[acyl-carrier protein] + H+ + Nicotinamide adenine dinucleotide phosphate - reduced <=> (R)-3-Hydroxytetradecanoyl-[acyl-carrier protein] + Nicotinamide adenine dinucleotide phosphate in the cytosol. 3-oxoacyl-[acyl-carrier-protein] reductase (n-C14:0) (EC 2.3.1.86), encoded by WP_091503853.1 or WP_091506012.1 or WP_091509442.1 or WP_091510630.1 or WP_091512354.1.
- Acyl carrier protein + ATP + Decanoate (n-C10:0) => AMP + Decanoyl-ACP (n-C10:0ACP) + Diphosphate in the cytosol. Acyl-[acyl-carrier-protein] synthetase  (n-C10:0) (EC 6.2.1.20), encoded by WP_091509342.1.
- Decanoyl-ACP (n-C10:0ACP) + H+ + Malonyl-[acyl-carrier protein] => 3-Oxododecanoyl-[acyl-carrier protein] + Acyl carrier protein + CO2 in the cytosol. 3-oxoacyl-[acyl-carrier-protein] synthase (n-C12:0) (EC 2.3.1.86), encoded by WP_091510773.1 or WP_091511393.1.
- 3-Oxododecanoyl-[acyl-carrier protein] + H+ + Nicotinamide adenine dinucleotide phosphate - reduced <=> (R)-3-Hydroxydodecanoyl-[acyl-carrier protein] + Nicotinamide adenine dinucleotide phosphate in the cytosol. 3-oxoacyl-[acyl-carrier-protein] reductase (n-C12:0) (EC 2.3.1.86), encoded by WP_091503853.1 or WP_091506012.1 or WP_091509442.1 or WP_091510630.1 or WP_091512354.1.
- Acyl carrier protein + ATP + Octanoate (n-C8:0) => AMP + Octanoyl-ACP (n-C8:0ACP) + Diphosphate in the cytosol. Acyl-[acyl-carrier-protein] synthetase  (n-C8:0) (EC 6.2.1.), encoded by WP_091509342.1.
- H+ + Malonyl-[acyl-carrier protein] + Octanoyl-ACP (n-C8:0ACP) => 3-Oxodecanoyl-[acyl-carrier protein] + Acyl carrier protein + CO2 in the cytosol. 3-oxoacyl-[acyl-carrier-protein] synthase (n-C10:0) (EC 2.3.1.86), encoded by WP_091510773.1 or WP_091511393.1.
- 3-Oxodecanoyl-[acyl-carrier protein] + H+ + Nicotinamide adenine dinucleotide phosphate - reduced <=> (R)-3-Hydroxydecanoyl-[acyl-carrier protein] + Nicotinamide adenine dinucleotide phosphate in the cytosol. 3-oxoacyl-[acyl-carrier-protein] reductase (n-C10:0) (EC 2.3.1.86), encoded by WP_091503853.1 or WP_091506012.1 or WP_091509442.1 or WP_091510630.1 or WP_091512354.1.
- (R)-3-Hydroxydecanoyl-[acyl-carrier protein] => H2O + Trans-Dec-2-enoyl-[acyl-carrier protein] in the cytosol. 3-hydroxyacyl-[acyl-carrier-protein] dehydratase (n-C10:0) (EC 4.2.1.59), no gene assigned.
- H+ + Nicotinamide adenine dinucleotide - reduced + Trans-Dec-2-enoyl-[acyl-carrier protein] => Decanoyl-ACP (n-C10:0ACP) + Nicotinamide adenine dinucleotide in the cytosol. Enoyl-[acyl-carrier-protein] reductase (NADH) (n-C10:0) (EC 2.3.1.-), encoded by WP_091510152.1.
- Trans-Dec-2-enoyl-[acyl-carrier protein] <=> Cis-dec-3-enoyl-[acyl-carrier protein] (n-C10:1) in the cytosol. Trans-2-decenoyl-ACP isomerase, no gene assigned.
- Cis-dec-3-enoyl-[acyl-carrier protein] (n-C10:1) + H+ + Malonyl-[acyl-carrier protein] => 3-oxo-cis-dodec-5-enoyl-[acyl-carrier protein] + Acyl carrier protein + CO2 in the cytosol. 3-oxoacyl-[acyl-carrier-protein] synthase (n-C12:1) (EC 2.3.1.41), encoded by WP_091510773.1 or WP_091511393.1.
- 3-oxo-cis-dodec-5-enoyl-[acyl-carrier protein] + H+ + Nicotinamide adenine dinucleotide phosphate - reduced => (R)-3-hydroxy-cis-dodec-5-enoyl-[acyl-carrier protein] + Nicotinamide adenine dinucleotide phosphate in the cytosol. 3-oxoacyl-[acyl-carrier-protein] reductase (n-C12:1) (EC 1.1.1.100), encoded by WP_091503853.1 or WP_091506012.1 or WP_091509442.1 or WP_091510630.1 or WP_091512354.1.
- (R)-3-hydroxy-cis-dodec-5-enoyl-[acyl-carrier protein] => H2O + Trans-3-cis-5-dodecenoyl-[acyl-carrier protein] in the cytosol. 3-hydroxyacyl-[acyl-carrier-protein] dehydratase (n-C12:1) (EC 4.2.1.61), no gene assigned.
- H+ + Nicotinamide adenine dinucleotide - reduced + Trans-3-cis-5-dodecenoyl-[acyl-carrier protein] => Cis-dodec-5-enoyl-[acyl-carrier protein] (n-C12:1) + Nicotinamide adenine dinucleotide in the cytosol. Enoyl-[acyl-carrier-protein] reductase (NADH) (n-C12:1) (EC 1.3.1.9), encoded by WP_091510152.1.
- Cis-dodec-5-enoyl-[acyl-carrier protein] (n-C12:1) + H+ + Malonyl-[acyl-carrier protein] => 3-oxo-cis-myristol-7-eoyl-[acyl-carrier protein] + Acyl carrier protein + CO2 in the cytosol. 3-oxoacyl-[acyl-carrier-protein] synthase (n-C14:1) (EC 2.3.1.41), encoded by WP_091510773.1 or WP_091511393.1.
- 3-oxo-cis-myristol-7-eoyl-[acyl-carrier protein] + H+ + Nicotinamide adenine dinucleotide phosphate - reduced => (R)-3-hydroxy-cis-myristol-7-eoyl-[acyl-carrier protein] + Nicotinamide adenine dinucleotide phosphate in the cytosol. 3-oxoacyl-[acyl-carrier-protein] reductase (n-C14:1) (EC 1.1.1.100), encoded by WP_091503853.1 or WP_091506012.1 or WP_091509442.1 or WP_091510630.1 or WP_091512354.1.
- (R)-3-hydroxy-cis-myristol-7-eoyl-[acyl-carrier protein] => H2O + Trans-3-cis-7-myristoleoyl-[acyl-carrier protein] in the cytosol. 3-hydroxyacyl-[acyl-carrier-protein] dehydratase (n-C14:1) (EC 4.2.1.61), no gene assigned.
- H+ + Nicotinamide adenine dinucleotide - reduced + Trans-3-cis-7-myristoleoyl-[acyl-carrier protein] => Nicotinamide adenine dinucleotide + Cis-tetradec-7-enoyl-[acyl-carrier protein] (n-C14:1) in the cytosol. Enoyl-[acyl-carrier-protein] reductase (NADH) (n-C14:1) (EC 1.3.1.9), encoded by WP_091510152.1.
- 2 D-Alanine + ATP <=> ADP + D-Alanyl-D-alanine + H+ + Phosphate in the cytosol. D-alanine-D-alanine ligase (reversible) (EC 6.3.2.4), encoded by WP_091506629.1 or WP_091516379.1.
- D-Alanyl-D-alanine + ATP + UDP-N-acetylmuramoyl-L-alanyl-D-gamma-glutamyl-meso-2,6-diaminopimelate => ADP + H+ + Phosphate + UDP-N-acetylmuramoyl-L-alanyl-D-glutamyl-meso-2,6-diaminopimeloyl-D-alanyl-D-alanine in the cytosol. UDP-N-acetylmuramoyl-L-alanyl-D-glutamyl-meso-2,6-diaminopimeloyl-D-alanyl-D-alanine synthetase (EC 6.3.2.10), encoded by WP_091516543.1.
- Undecaprenyl phosphate + UDP-N-acetylmuramoyl-L-alanyl-D-glutamyl-meso-2,6-diaminopimeloyl-D-alanyl-D-alanine => Undecaprenyl-diphospho-N-acetylmuramoyl-L-alanyl-D-glutamyl-meso-2,6-diaminopimeloyl-D-alanyl-D-alanine + UMP in the cytosol. Phospho-N-acetylmuramoyl-pentapeptide-transferase (meso-2,6-diaminopimelate) (EC 2.7.8.13), encoded by WP_091516546.1.
- UDP-N-acetyl-D-glucosamine + Undecaprenyl-diphospho-N-acetylmuramoyl-L-alanyl-D-glutamyl-meso-2,6-diaminopimeloyl-D-alanyl-D-alanine => H+ + Undecaprenyl-diphospho-N-acetylmuramoyl-(N-acetylglucosamine)-L-ala-D-glu-meso-2,6-diaminopimeloyl-D-ala-D-ala + UDP in the cytosol. UDP-N-acetylglucosamine-N-acetylmuramyl-(pentapeptide)pyrophosphoryl-undecaprenol N-acetylglucosamine transferase (EC 2.4.1.227), encoded by WP_091516551.1.
- ATP [cytosol] + Coenzyme A [cytosol] + Decanoate (n-C10:0) [periplasm] + H+ [periplasm] => AMP [cytosol] + Decanoyl-CoA (n-C10:0CoA) [cytosol] + H+ [cytosol] + Diphosphate [cytosol]. Fatty-acid-CoA ligase (decanoate transport via vectoral Co-A coupling), encoded by WP_091503705.1 or WP_091504718.1 or WP_091507746.1 or WP_091510459.1 or WP_091510658.1 or WP_091514675.1 or WP_091514985.1 or WP_091515286.1.
- Decanoyl-CoA (n-C10:0CoA) + H2O => Coenzyme A + Decanoate (n-C10:0) + H+ in the cytosol. Fatty-acid-CoA thioesterase (decanoate) (EC 3.1.2.2), encoded by WP_091509978.1.
- ATP [cytosol] + Coenzyme A [cytosol] + Dodecanoate (n-C12:0) [periplasm] + H+ [periplasm] => AMP [cytosol] + Dodecanoyl-CoA (n-C12:0CoA) [cytosol] + H+ [cytosol] + Diphosphate [cytosol]. Fatty-acid-CoA ligase (dodecanoate transport via vectoral Co-A coupling), encoded by WP_091503705.1 or WP_091504718.1 or WP_091507746.1 or WP_091510459.1 or WP_091510658.1 or WP_091514675.1 or WP_091514985.1 or WP_091515286.1.
- Dodecanoyl-CoA (n-C12:0CoA) + H2O => Coenzyme A + Dodecanoate (n-C12:0) + H+ in the cytosol. Fatty-acid-CoA thioesterase (dodecanoate) (EC 3.1.2.2), encoded by WP_091509978.1.
- ATP [cytosol] + Coenzyme A [cytosol] + H+ [periplasm] + Tetradecanoate (n-C14:0) [periplasm] => AMP [cytosol] + H+ [cytosol] + Diphosphate [cytosol] + Tetradecanoyl-CoA (n-C14:0CoA) [cytosol]. Fatty-acid-CoA ligase (tetradecanoate transport via vectoral Co-A coupling), encoded by WP_091503705.1 or WP_091504718.1 or WP_091507746.1 or WP_091510459.1 or WP_091510658.1 or WP_091514675.1 or WP_091514985.1 or WP_091515286.1.
- H2O + Tetradecanoyl-CoA (n-C14:0CoA) => Coenzyme A + H+ + Tetradecanoate (n-C14:0) in the cytosol. Fatty-acid-CoA thioesterase (tetradecanoate) (EC 3.1.2.2), encoded by WP_091509978.1.
- ATP [cytosol] + Coenzyme A [cytosol] + H+ [periplasm] + Tetradecenoate (n-C14:1) [periplasm] => AMP [cytosol] + H+ [cytosol] + Diphosphate [cytosol] + Tetradecenoyl-CoA (n-C14:1CoA) [cytosol]. Fatty-acid-CoA ligase (tetradecenoate transport via vectoral Co-A coupling), encoded by WP_091503705.1 or WP_091504718.1 or WP_091507746.1 or WP_091510459.1 or WP_091510658.1 or WP_091514675.1 or WP_091514985.1.
- H2O + Tetradecenoyl-CoA (n-C14:1CoA) => Coenzyme A + H+ + Tetradecenoate (n-C14:1) in the cytosol. Fatty-acid-CoA thioesterase (tetradecenoate), encoded by WP_091509978.1.
- ATP [cytosol] + Coenzyme A [cytosol] + H+ [periplasm] + Hexadecanoate (n-C16:0) [periplasm] => AMP [cytosol] + H+ [cytosol] + Palmitoyl-CoA (n-C16:0CoA) [cytosol] + Diphosphate [cytosol]. Fatty-acid-CoA ligase (hexadecanoate transport via vectoral Co-A coupling), encoded by WP_091503705.1 or WP_091504718.1 or WP_091507746.1 or WP_091510459.1 or WP_091510658.1 or WP_091514675.1 or WP_091514985.1 or WP_091515286.1.
- H2O + Palmitoyl-CoA (n-C16:0CoA) => Coenzyme A + H+ + Hexadecanoate (n-C16:0) in the cytosol. Fatty-acid-CoA thioesterase (hexadecanoate) (EC 3.1.2.22), encoded by WP_091509978.1.
- ATP [cytosol] + Coenzyme A [cytosol] + H+ [periplasm] + Hexadecenoate (n-C16:1) [periplasm] => AMP [cytosol] + H+ [cytosol] + Hexadecenoyl-CoA (n-C16:1CoA) [cytosol] + Diphosphate [cytosol]. Fatty-acid-CoA ligase (hexadecenoate transport via vectoral Co-A coupling), encoded by WP_091503705.1 or WP_091504718.1 or WP_091507746.1 or WP_091510459.1 or WP_091510658.1 or WP_091514675.1 or WP_091514985.1.
- H2O + Hexadecenoyl-CoA (n-C16:1CoA) => Coenzyme A + H+ + Hexadecenoate (n-C16:1) in the cytosol. Fatty-acid-CoA thioesterase (hexadecenoate), encoded by WP_091509978.1.
- ATP [cytosol] + Coenzyme A [cytosol] + H+ [periplasm] + Octadecanoate (n-C18:0) [periplasm] => AMP [cytosol] + H+ [cytosol] + Diphosphate [cytosol] + Stearoyl-CoA (n-C18:0CoA) [cytosol]. Fatty-acid-CoA ligase (octadecanoate transport via vectoral Co-A coupling), encoded by WP_091503705.1 or WP_091504718.1 or WP_091507746.1 or WP_091510459.1 or WP_091510658.1 or WP_091514675.1 or WP_091514985.1.
- H2O + Stearoyl-CoA (n-C18:0CoA) => Coenzyme A + H+ + Octadecanoate (n-C18:0) in the cytosol. Fatty-acid-CoA thioesterase (octadecanoate) (EC 3.1.2.2), encoded by WP_091509978.1.
- ATP [cytosol] + Coenzyme A [cytosol] + H+ [periplasm] + Octadecenoate (n-C18:1) [periplasm] => AMP [cytosol] + H+ [cytosol] + Octadecenoyl-CoA (n-C18:1CoA) [cytosol] + Diphosphate [cytosol]. Fatty-acid-CoA ligase (octadecenoate transport via vectoral Co-A coupling), encoded by WP_091503705.1 or WP_091504718.1 or WP_091507746.1 or WP_091510459.1 or WP_091510658.1 or WP_091514675.1 or WP_091514985.1.
- H2O + Octadecenoyl-CoA (n-C18:1CoA) => Coenzyme A + H+ + Octadecenoate (n-C18:1) in the cytosol. Fatty-acid-CoA thioesterase (octadecenoate), encoded by WP_091509978.1.
- ATP [cytosol] + Coenzyme A [cytosol] + H+ [periplasm] + Hexanoate (n-C6:0) [periplasm] => AMP [cytosol] + H+ [cytosol] + Hexanoyl-CoA (n-C6:0CoA) [cytosol] + Diphosphate [cytosol]. Fatty-acid-CoA ligase (hexanoate transport via vectoral Co-A coupling), encoded by WP_091503705.1 or WP_091504718.1 or WP_091507746.1 or WP_091510459.1 or WP_091510658.1 or WP_091514675.1 or WP_091514985.1 or WP_091515286.1.
- H2O + Hexanoyl-CoA (n-C6:0CoA) => Coenzyme A + H+ + Hexanoate (n-C6:0) in the cytosol. Fatty-acid-CoA thioesterase (hexanoate), encoded by WP_091509978.1.
- ATP [cytosol] + Coenzyme A [cytosol] + H+ [periplasm] + Octanoate (n-C8:0) [periplasm] => AMP [cytosol] + H+ [cytosol] + Octanoyl-CoA (n-C8:0CoA) [cytosol] + Diphosphate [cytosol]. Fatty-acid-CoA ligase (octanoate transport via vectoral Co-A coupling), encoded by WP_091503705.1 or WP_091504718.1 or WP_091507746.1 or WP_091510459.1 or WP_091510658.1 or WP_091514675.1 or WP_091514985.1 or WP_091515286.1.
- H2O + Octanoyl-CoA (n-C8:0CoA) => Coenzyme A + H+ + Octanoate (n-C8:0) in the cytosol. Fatty-acid-CoA thioesterase (octanoate), encoded by WP_091509978.1.
- Acetyl-CoA + D-Glucosamine 1-phosphate => N-Acetyl-D-glucosamine 1-phosphate + Coenzyme A + H+ in the cytosol. Glucosamine-1-phosphate N-acetyltransferase (EC 2.3.1.157), encoded by WP_091509049.1 or WP_091511096.1.
- N-Acetyl-D-glucosamine 1-phosphate + H+ + UTP => Diphosphate + UDP-N-acetyl-D-glucosamine in the cytosol. UDP-N-acetylglucosamine diphosphorylase (EC 2.7.7.23), encoded by WP_091509049.1 or WP_091511096.1.
- Phosphoenolpyruvate + UDP-N-acetyl-D-glucosamine => Phosphate + UDP-N-acetyl-3-O-(1-carboxyvinyl)-D-glucosamine in the cytosol. UDP-N-acetylglucosamine 1-carboxyvinyltransferase (EC 2.5.1.7), encoded by WP_091514086.1.
- H+ + Nicotinamide adenine dinucleotide phosphate - reduced + UDP-N-acetyl-3-O-(1-carboxyvinyl)-D-glucosamine => Nicotinamide adenine dinucleotide phosphate + UDP-N-acetylmuramate in the cytosol. UDP-N-acetylenolpyruvoylglucosamine reductase (EC 1.3.1.98), encoded by WP_091516216.1.
- L-Alanine + ATP + UDP-N-acetylmuramate => ADP + H+ + Phosphate + UDP-N-acetylmuramoyl-L-alanine in the cytosol. UDP-N-acetylmuramoyl-L-alanine synthetase (EC 6.3.2.8), encoded by WP_091516552.1.
- ATP + D-Glutamate + UDP-N-acetylmuramoyl-L-alanine => ADP + H+ + Phosphate + UDP-N-acetylmuramoyl-L-alanyl-D-glutamate in the cytosol. UDP-N-acetylmuramoyl-L-alanyl-D-glutamate synthetase (EC 6.3.2.9), encoded by WP_091516626.1.
- Meso-2,6-Diaminoheptanedioate + ATP + UDP-N-acetylmuramoyl-L-alanyl-D-glutamate => ADP + H+ + Phosphate + UDP-N-acetylmuramoyl-L-alanyl-D-gamma-glutamyl-meso-2,6-diaminopimelate in the cytosol. UDP-N-acetylmuramoyl-L-alanyl-D-glutamyl-meso-2,6-diaminopimelate synthetase (EC 6.3.2.13), encoded by WP_091514954.1 or WP_091516540.1.
- CTP + D-Glucose 1-phosphate + H+ <=> Diphosphate + CDP-glucose in the cytosol. Alpha-D-glucose cytidylyltransferase (EC 2.7.7.33), encoded by WP_091514225.1.
- CDP-glucose => H2O + CDP-4-dehydro-6-deoxy-D-glucose in the cytosol. CDP glucose 4 6 dehydratase (EC 4.2.1.45), no gene assigned.
- H+ + Nicotinamide adenine dinucleotide - reduced + CDP-4-dehydro-6-deoxy-D-glucose => H2O + Nicotinamide adenine dinucleotide + CDP-4-dehydro-3-6-dideoxy-D-glucose in the cytosol. CDP 4 dehydro 6 deoxyglucose reductase, no gene assigned.
- H+ + Nicotinamide adenine dinucleotide - reduced + CDP-4-dehydro-3-6-dideoxy-D-glucose => Nicotinamide adenine dinucleotide + CDP-abequose in the cytosol. CDP abequose synthase, no gene assigned.
- CDP-abequose + Undecaprenyl diphosphate galactose-rhamnose-mannose => CDP + H+ + Undecaprenyl diphosphate galactose-rhamnose-mannose-abequose in the cytosol. Abequosyl transferase, no gene assigned.
- Acetyl-CoA + Undecaprenyl diphosphate galactose-rhamnose-mannose-abequose => Coenzyme A + Undecaprenyl diphosphate galactose-rhamnose-mannose-abequose-acetyl in the cytosol. O-antigen Acetyl-Transferase, no gene assigned.
- DTTP + D-Glucose 1-phosphate + H+ => DTDPglucose + Diphosphate in the cytosol. Glucose-1-phosphate thymidylyltransferase (EC 2.7.7.24), encoded by WP_091505115.1 or WP_091505166.1 or WP_091514225.1.
- DTDPglucose => DTDP-4-dehydro-6-deoxy-D-glucose + H2O in the cytosol. DTDPglucose 4,6-dehydratase (EC 4.2.1.46), encoded by WP_091504120.1 or WP_091509032.1 or WP_091509290.1 or WP_091511687.1.
- DTDP-4-dehydro-6-deoxy-D-glucose => DTDP-4-dehydro-6-deoxy-L-mannose in the cytosol. DTDP-4-dehydrorhamnose 3,5-epimerase (EC 5.1.3.13), encoded by WP_091514219.1 or WP_091517253.1.
- DTDP-4-dehydro-6-deoxy-L-mannose + H+ + Nicotinamide adenine dinucleotide phosphate - reduced => DTDP-L-rhamnose + Nicotinamide adenine dinucleotide phosphate in the cytosol. DTDP-4-dehydrorhamnose reductase (EC 1.1.1.133), encoded by WP_091511691.1.
- DTDP-L-rhamnose + Undecaprenyl diphosphate galactose => DTDP + H+ + Undecaprenyl diphosphate galactose-rhamnose in the cytosol. Rhamnosyl transferase, no gene assigned.
- GDP-D-mannose + Undecaprenyl diphosphate galactose-rhamnose => GDP + H+ + Undecaprenyl diphosphate galactose-rhamnose-mannose in the cytosol. Mannosyl transferase, no gene assigned.
- D-Glucose 1-phosphate + H+ + UTP => Diphosphate + UDPglucose in the cytosol. UTP-glucose-1-phosphate uridylyltransferase (irreversible) (EC 2.7.7.9), encoded by WP_091510967.1.
- D-Fructose 6-phosphate + L-Glutamine => D-Glucosamine 6-phosphate + L-Glutamate in the cytosol. Glutamine-fructose-6-phosphate transaminase (EC 2.6.1.16), encoded by WP_091504983.1 or WP_091508010.1 or WP_091514364.1.
- D-Glucosamine 1-phosphate <=> D-Glucosamine 6-phosphate in the cytosol. Phosphoglucosamine mutase (EC 5.4.2.10), no gene assigned.
- D-Glutamate <=> L-Glutamate in the cytosol. Glutamate racemase (EC 5.1.1.3), encoded by WP_091515328.1.
- GDP + H+ + D-Mannose 1-phosphate => GDP-D-mannose + Phosphate in the cytosol. Mannose-1-phosphate guanylyltransferase (GDP) (EC 2.7.7.22), encoded by WP_091512005.1.
- GDP-D-mannose + H2O => GDP + H+ + D-Mannose in the cytosol. GDP-mannose mannosyl hydrolase, no gene assigned.
- H2O + 1D-myo-Inositol 1-phosphate => Myo-Inositol + Phosphate in the cytosol. Myo-inositol 1-phosphatase (EC 3.1.3.25), encoded by WP_091503987.1 or WP_091505163.1 or WP_091510364.1 or WP_091513696.1.
- H2O + Undecaprenyl diphosphate => H+ + Phosphate + Undecaprenyl phosphate in the cytosol. Undecaprenyl-diphosphatase, encoded by WP_091503616.1 or WP_091511991.1 or WP_091515275.1.
- 2 H+ + Undecaprenyl phosphate + UDPgalactose => UMP + Undecaprenyl diphosphate galactose in the cytosol. Undecaprenol-phosphate galactosephosphotransferase, no gene assigned.

Subsystem: Cell Envelope Biosynthesis